# Lysosome - Cronobacter muytjensii
KEGG pathway cmw04142
Organism: Cronobacter muytjensii (Prokaryotes > Bacteria > Enterobacteria > Cronobacter)
Derived from the reference map by orthology, which does not show that the pathway is active here.
Class: Cellular Processes > Transport and catabolism

Lysosomes are membrane-delimited organelles in animal cells serving as the cell's main digestive compartment to which all sorts of macromolecules are delivered for degradation. They contain more than 40 hydrolases in an acidic environment (pH of about 5). After synthesis in the ER, lysosomal enzymes are decorated with mannose-6-phosphate residues, which are recognized by mannose-6-phosphate receptors in the trans-Golgi network. They are packaged into clathrin-coated vesicles and are transported to late endosomes. Substances for digestion are acquired by the lysosomes via a series of processes including endocytosis, phagocytosis, and autophagy.

Genes:
* AFK63_12700: beta-N-acetylhexosaminidase [K12373; EC 3.2.1.52]
* AFK63_08735: glycoside hydrolase [K01192; EC 3.2.1.25]
